phaeogem Chrysoparadoxa australica: docosahexaenoate biosynthesis IV (4-desaturase, mammals)
Organism: Chrysoparadoxa australica
3 reactions and 8 genes.

1. RXN-13443
   (5Z,8Z,11Z,14Z,17Z)-3-oxodocosapentaenoyl-CoA + NAD(P)H + H+ -> (3R,5Z,8Z,11Z,14Z,17Z)-3-hydroxydocosapentaenoyl-CoA + NAD(P)+  (cytosol)
   Genes: (C_australica_Contig_1716_3_3) or (C_australica_Contig_2192_1_1) or (C_australica_Contig_227_12_1) or (C_australica_Contig_29_5_3)

2. RXN-13444
   (3R,5Z,8Z,11Z,14Z,17Z)-3-hydroxydocosapentaenoyl-CoA -> (2E,7Z,10Z,13Z,16Z,19Z)-docosahexaenoyl-CoA + H2O  (cytosol)
   Genes: (C_australica_Contig_131_1_3) or (C_australica_Contig_599_16_2)

3. RXN-13445
   (2E,7Z,10Z,13Z,16Z,19Z)-docosahexaenoyl-CoA + a reduced two electron carrier -> (7Z,10Z,13Z,16Z,19Z)-docosapentaenoyl-CoA + an oxidized electron carrier  (cytosol)
   Genes: (C_australica_Contig_1029_4_5) or (C_australica_Contig_1108_3_1)